A KEGG organism pathway
Organism: Flammeovirga sp. MY04 (Prokaryotes > Bacteria > Bacteroidota > Flammeovirga)
Derived from the reference map by orthology, which does not show that the pathway is active here.

Genes:
mutS (MY04_2967): DNA mismatch repair protein MutS [K03555]
MY04_1618: endonuclease MutS2 [K07456]
mutL (MY04_3115): DNA mismatch repair endonuclease MutL [K03572]
MY04_1915: UvrD-helicase domain-containing protein [K03657; EC 5.6.2.4]
sbcB (MY04_5152): exodeoxyribonuclease I [K01141; EC 3.1.11.1]
xseA (MY04_0988): exodeoxyribonuclease VII large subunit [K03601; EC 3.1.11.6]
xseB (MY04_0989): exodeoxyribonuclease VII small subunit [K03602; EC 3.1.11.6]
recJ (MY04_2457): single-stranded-DNA-specific exonuclease RecJ [K07462; EC 3.1.-.-]
MY04_3059: single-stranded DNA-binding protein [K03111]
dnaE (MY04_0691): DNA polymerase III subunit alpha [K02337; EC 2.7.7.7]
dnaN (MY04_1260): DNA polymerase III subunit beta [K02338; EC 2.7.7.7]
MY04_0889: DNA polymerase III subunit gamma/tau [K02343; EC 2.7.7.7]
holA (MY04_1655): DNA polymerase III subunit delta [K02340; EC 2.7.7.7]
MY04_3763: DNA polymerase III subunit delta [K02341; EC 2.7.7.7]
MY04_0702: DNA polymerase III [K02342; EC 2.7.7.7]
MY04_1356: 3'-5' exonuclease [K02342; EC 2.7.7.7]
MY04_1553: GIY-YIG nuclease family protein [K02342; EC 2.7.7.7]
MY04_3932: hypothetical protein [K02342; EC 2.7.7.7]
MY04_5359: 3'-5' exonuclease [K02342; EC 2.7.7.7]
ligA (MY04_1131): NAD-dependent DNA ligase LigA [K01972; EC 6.5.1.2]

This pathway is Mismatch repair - Flammeovirga sp. MY04.
KEGG pathway flm03430
Class: Genetic Information Processing > Replication and repair
